Inorganic Ion Transport and Metabolism in Serpentinimonas maccroryi
Subsystem of KBase model GCF_000828915.1, a genome-scale metabolic model of Serpentinimonas maccroryi. It holds 8 reactions and 18 genes.
The model file names no subsystems; reactions are grouped by the subsystem or pathway that their identifiers have in BiGG, VMH, KEGG or MetaCyc, so a group may be only a fragment of its pathway.

reaction | equation | compartment | EC | gene rule | PMID
nitrite transport in via proton symport, reversible | H+ [extracellular space] + Nitrite [extracellular space] ⇌ H+ [cytosol] + Nitrite [cytosol] | several | - | SMCB_RS00455 | -
Cadmium-translocating P-type ATPase | H2O [cytosol] + ATP [cytosol] + Cd2+ [cytosol] → ADP [cytosol] + Phosphate [cytosol] + H+ [cytosol] + Cd2+ [extracellular space] | several | 3.6.3.3, 3.6.3.46, 3.A.3.-.- | SMCB_RS11095 | -
phosphate-transporting ATPase | H2O [cytosol] + ATP [cytosol] + Phosphate [extracellular space] ⇌ ADP [cytosol] + 2 Phosphate [cytosol] + H+ [cytosol] | several | 3.6.3.27, 3.A.1.7.-, 7.3.2.1 | SMCB_RS05665 and SMCB_RS05590 and SMCB_RS05670 and SMCB_RS05675 and SMCB_RS05660 and SMCB_RS05585 and SMCB_RS05595 and SMCB_RS05580 | -
zinc transport via ABC system | H2O [cytosol] + ATP [cytosol] + Zn2+ [extracellular space] → ADP [cytosol] + Phosphate [cytosol] + Zn2+ [cytosol] + H+ [cytosol] | several | 3.A.1.15.-, 7.2.2.s | SMCB_RS02795 and SMCB_RS02785 and SMCB_RS02790 | -
sulfate-transporting ATPase | H2O [cytosol] + ATP [cytosol] + Sulfate [extracellular space] → ADP [cytosol] + Phosphate [cytosol] + Sulfate [cytosol] + H+ [cytosol] | several | 3.6.3.25 | SMCB_RS10880 and SMCB_RS10885 and SMCB_RS10890 and SMCB_RS10895 and SMCB_RS10900 | -
ATP phosphohydrolase (ferric-ion-transporting) | H2O [cytosol] + ATP [cytosol] + fe3 [extracellular space] → ADP [cytosol] + Phosphate [cytosol] + H+ [cytosol] + fe3 [cytosol] | several | 3.6.3.30, 7.2.2.e | - | -
Mercury (Hg+2) ABC transporter | H2O [cytosol] + ATP [cytosol] + Hg2+ [cytosol] → ADP [cytosol] + Phosphate [cytosol] + H+ [cytosol] + Hg2+ [extracellular space] | several | - | SMCB_RS11095 | -
thiosulfate transport via ABC system | H2O [cytosol] + ATP [cytosol] + H2S2O3 [extracellular space] → ADP [cytosol] + Phosphate [cytosol] + H+ [cytosol] + H2S2O3 [cytosol] | several | 3.6.3.25, 7.3.2.d | (SMCB_RS10895 and SMCB_RS10900) or SMCB_RS10880 | -

Genes: SMCB_RS00455, SMCB_RS11095, SMCB_RS05665, SMCB_RS05590, SMCB_RS05670, SMCB_RS05675, SMCB_RS05660, SMCB_RS05585, SMCB_RS05595, SMCB_RS05580, SMCB_RS02795, SMCB_RS02785, SMCB_RS02790, SMCB_RS10880, SMCB_RS10885, SMCB_RS10890, SMCB_RS10895, SMCB_RS10900